Organism: Lotus japonicus
Source: MapMan bin assignment (PLAZA 5.0)

Subgroup 1 (1):
Lj6g0024996

Subgroup 2 (1):
Lj3g0014749

Subgroup 3 (1):
Lj5g0017014

Subgroup 4 (3):
Lj1g0027635, Lj4g0017392, Lj1g0016947

Subgroup 5 (2):
Lj6g0008846 Lj4g0022735

Subgroup 6 (4):
Lj5g0007851, Lj1g0016178, Lj1g0000533, Lj3g0006295

Subgroup 7 (1):
Lj3g0023335

Subgroup 8 (4):
Lj5g0001468, Lj6g0003477, Lj6g0004316, LjContig00564g0009059

Subgroup 9 (6):
Lj1g0002541, Lj1g0012408, Lj2g0008766, Lj3g0013695, Lj5g0006690, LjContig00408g0026735

Subgroup 10 (1):
Lj5g0010119

Subgroup 11 (2):
Lj4g0019888 Lj4g0022650

Subgroup 12 (1):
Lj3g0020763

MapMan bin: Protein homeostasis > ubiquitin-proteasome system > ubiquitin-fold protein deconjugation > ubiquitin deconjugation > UBP deubiquitinase activities
Identifier: 19.2.3.1.1
Parent bin: Protein homeostasis > ubiquitin-proteasome system > ubiquitin-fold protein deconjugation > ubiquitin deconjugation
Child terms with annotated genes: Protein homeostasis > ubiquitin-proteasome system > ubiquitin-fold protein deconjugation > ubiquitin deconjugation > UBP deubiquitinase activities > deubiquitinase (UBP1-2) (1); Protein homeostasis > ubiquitin-proteasome system > ubiquitin-fold protein deconjugation > ubiquitin deconjugation > UBP deubiquitinase activities > deubiquitinase (UBP25) (1); Protein homeostasis > ubiquitin-proteasome system > ubiquitin-fold protein deconjugation > ubiquitin deconjugation > UBP deubiquitinase activities > deubiquitinase (UBP26) (1); Protein homeostasis > ubiquitin-proteasome system > ubiquitin-fold protein deconjugation > ubiquitin deconjugation > UBP deubiquitinase activities > deubiquitinase (UBP27) (3); Protein homeostasis > ubiquitin-proteasome system > ubiquitin-fold protein deconjugation > ubiquitin deconjugation > UBP deubiquitinase activities > deubiquitinase (UBP3-4) (2); Protein homeostasis > ubiquitin-proteasome system > ubiquitin-fold protein deconjugation > ubiquitin deconjugation > UBP deubiquitinase activities > deubiquitinase (UBP5/8-11) (4); Protein homeostasis > ubiquitin-proteasome system > ubiquitin-fold protein deconjugation > ubiquitin deconjugation > UBP deubiquitinase activities > deubiquitinase (UBP6-7) (1); Protein homeostasis > ubiquitin-proteasome system > ubiquitin-fold protein deconjugation > ubiquitin deconjugation > UBP deubiquitinase activities > deubiquitinase (UBP12-13) (4); Protein homeostasis > ubiquitin-proteasome system > ubiquitin-fold protein deconjugation > ubiquitin deconjugation > UBP deubiquitinase activities > deubiquitinase (UBP15-21) (6); Protein homeostasis > ubiquitin-proteasome system > ubiquitin-fold protein deconjugation > ubiquitin deconjugation > UBP deubiquitinase activities > deubiquitinase (UBP22) (1); Protein homeostasis > ubiquitin-proteasome system > ubiquitin-fold protein deconjugation > ubiquitin deconjugation > UBP deubiquitinase activities > deubiquitinase (UBP23) (2); Protein homeostasis > ubiquitin-proteasome system > ubiquitin-fold protein deconjugation > ubiquitin deconjugation > UBP deubiquitinase activities > deubiquitinase (UBP24) (1)
